Organism: Acinetobacter populi. Proteins placed by automatic annotation (unreviewed entries).

Member: dTDP-4-dehydrorhamnose reductase (EC 1.1.1.133). Genes: CAP51_12240 (A0A1Z9YWY0)
  dTDP-beta-L-rhamnose + NADP(+) = dTDP-4-dehydro-beta-L-rhamnose + NADPH + H(+) [RHEA:21796]

Pathway: LPS O-antigen biosynthesis (bacterial outer membrane biogenesis) in Acinetobacter populi.
